benzoylanthranilate biosynthesis

Organism: Zea mays
Source: MaizeCyc Gramene table (computationally predicted pathway/genome database)

Identifier: PWY-6323
Synonyms: dianthalexins biosynthesis; N-benzoyl-4-methoxyanthranilic acid biosynthesis
Pathway class: Aromatic Compound Biosynthesis
Expected taxonomic range: Caryophyllaceae; Dianthus
Expected taxonomic range: Caryophyllaceae; Dianthus
References: PMID 9869425, 2817901, 9426598

Summary (from the reference record of this pathway):
Dianthus caryophyllus the carnation plants are susceptible to disease by Phytophthora parasitica and Fusarium oxysporum species complex|. When cell suspensions of carnation cells were infected with the fungi, the cells accumulated anthranilic acid derivatives called phytoalexins, specifically dianthalexin and dianthramides which are nitrogen containing phytoalexins [PMID 2817901]. The resistance response is dependent on the rapid transformation of chorismate as a precursor to phytoalexins. The above pathway shows the first committed step of the production of dianthramides. The formation of dianthramide is proposed here to follow the steps of N-benzoylanthranilate via N-benzoyl-4-methoxyanthranilic acid. This route indicates that shikimate pathway could be crucial in disease response in carnation [PMID 9426598]. Carnation encodes a small family of anthranilate N-benzoyltransferase genes [PMID 9426598]. Analysis of one of the enzymes HCBT2 expression shows that several sequence motifs scattered over a wide range of the 5'-flanking region and in the exon sequence are responsible for the full elicitor regulation of the HCBT2 gene [PMID 9869425].

Steps:
1. anthranilate + benzoyl-CoA => N-benzoylanthranilate + coenzyme A (EC 2.3.1.144; ANTHRANILATE-N-BENZOYLTRANSFERASE-RXN)
   enzyme: Anthranilate N-benzoyltransferase protein 1, encoded by GBWI-73666, GBWI-70290, GBWI-85937

Genes (3): GBWI-73666, GBWI-70290, GBWI-85937
